A KEGG organism pathway
Organism: Vagococcus xieshaowenii (Prokaryotes > Bacteria > Bacilli > Vagococcus)
The steps and any description are KEGG's general ones. This genome's genes are matched to them by orthology.
Only part of this genome's gene assignments is listed here.

Reactions
- Glycerol => sn-Glycerol 3-phosphate. ATP + Glycerol <=> ADP + sn-Glycerol 3-phosphate (R00847, EC 2.7.1.30). Catalysed by glycerol kinase: glpK (E4Z98_04125).
- Acyl phosphate + sn-Glycerol 3-phosphate => 1-Acyl-sn-glycerol 3-phosphate. Acyl phosphate + sn-Glycerol 3-phosphate <=> 1-Acyl-sn-glycerol 3-phosphate + Orthophosphate (R12241, EC 2.3.1.275). Catalysed by acyl phosphate:glycerol-3-phosphate acyltransferase: plsY (E4Z98_03845).
- 1,2-Diacyl-sn-glycerol => Phosphatidate. ATP + 1,2-Diacyl-sn-glycerol <=> ADP + Phosphatidate (R02240, EC 2.7.1.107). Catalysed by diacylglycerol kinase (ATP): E4Z98_02265.
- Diglucosyldiacylglycerol => Glycerophosphoglycoglycerolipid. Phosphatidylglycerol + Diglucosyldiacylglycerol <=> 1,2-Diacyl-sn-glycerol + Glycerophosphoglycoglycerolipid (R05081, EC 2.7.8.20). Catalysed by lipoteichoic acid synthase: E4Z98_01965.
- alpha-Kojibiosyldiacylglycerol => Glycerophosphoglycoglycerolipid. Phosphatidylglycerol + alpha-Kojibiosyldiacylglycerol <=> 1,2-Diacyl-sn-glycerol + Glycerophosphoglycoglycerolipid (R10849, EC 2.7.8.20). Catalysed by lipoteichoic acid synthase: E4Z98_01965.
- Glycerone => Glycerone phosphate. Phosphoenolpyruvate + Glycerone <=> Pyruvate + Glycerone phosphate (R01012, EC 2.7.1.121). Catalysed by phosphoenolpyruvate---glycerone phosphotransferase subunit DhaK: dhaK (E4Z98_08905); phosphoenolpyruvate---glycerone phosphotransferase subunit DhaL: dhaL (E4Z98_08860); phosphoenolpyruvate---glycerone phosphotransferase subunit DhaM: dhaM (E4Z98_08875).
- Acyl-[acyl-carrier protein] => Acyl phosphate. Acyl-[acyl-carrier protein] + Orthophosphate <=> Acyl phosphate + Acyl-carrier protein (R12240, EC 2.3.1.274). Catalysed by phosphate acyltransferase: plsX (E4Z98_06185).

This pathway is Glycerolipid metabolism - Vagococcus xieshaowenii.
KEGG pathway vac00561
Class: Metabolism > Lipid metabolism
